# Vesicle trafficking > post-Golgi trafficking > vacuolar protein sorting > storage vacuole sorting receptor (RMR)

Organism: Hordeum vulgare
Source: MapMan bin assignment (PLAZA 5.0)

Genes assigned to this bin (3):
- Horvu_MOREX_2H01G067300
- Horvu_MOREX_2H01G793500
- Horvu_MOREX_7H01G445800

Identifier: 22.3.3.2
Parent bin: Vesicle trafficking > post-Golgi trafficking > vacuolar protein sorting
